A KEGG organism pathway
Organism: Clavibacter phaseoli (Prokaryotes > Bacteria > Actinomycetota > Clavibacter)
Projected from a reference pathway through KEGG orthologs, so not all of it need apply to this organism.

Reactions:
- Ammonia => L-Glutamine. ATP + L-Glutamate + Ammonia <=> ADP + Orthophosphate + L-Glutamine (R00253, EC 6.3.1.2). Catalysed by glutamine synthetase: glnA (FGI33_04970), glnA (FGI33_04980).
- L-Glutamate <=> Ammonia. L-Glutamate + NADP+ + H2O <=> 2-Oxoglutarate + Ammonia + NADPH + H+ (R00248, EC 1.4.1.13). Catalysed by glutamate synthase (NADPH) large chain: gltB (FGI33_04340); glutamate synthase (NADPH) small chain: FGI33_04345.
- L-Glutamine => L-Glutamate. 2 L-Glutamate + NADP+ <=> L-Glutamine + 2-Oxoglutarate + NADPH + H+ (R00114, EC 1.4.1.13). Catalysed by glutamate synthase (NADPH) large chain: gltB; glutamate synthase (NADPH) small chain: FGI33_04345.
- CO2 => HCO3-. HCO3- + H+ <=> CO2 + H2O (R10092, EC 4.2.1.1). Catalysed by carbonic anhydrase: FGI33_01985.

Name of this pathway: Nitrogen metabolism - Clavibacter phaseoli
KEGG pathway cpha00910
Class: Metabolism > Energy metabolism
